Protein lipoylation via endogenous pathway in Aquisalimonas asiatica

Class: Protein modification. Proteins placed by automatic annotation (unreviewed entries).

Sub-pathway: protein N(6)-(lipoyl)lysine from octanoyl-[acyl-carrier-protein]
Step 1 of 2: lipoyl(octanoyl) transferase (EC 2.3.1.181). Genes: lipB (SAMN04488052_11172, A0A1H8VCR0)
  octanoyl-[ACP] + L-lysyl-[protein] = N(6)-octanoyl-L-lysyl-[protein] + holo-[ACP] + H(+) [RHEA:17665]
Step 2 of 2: lipoyl synthase (EC 2.8.1.8). Genes: lipA (SAMN04488052_104295, A0A1H8TMC1)
  [[Fe-S] cluster scaffold protein carrying a second [4Fe-4S](2+) cluster] + N(6)-octanoyl-L-lysyl-[protein] + 2 oxidized [2Fe-2S]-[ferredoxin] + 2 S-adenosyl-L-methionine + 4 H(+) = [[Fe-S] cluster scaffold protein] + N(6)-[(R)-dihydrolipoyl]-L-lysyl-[protein] + 4 Fe(3+) + 2 hydrogen sulfide + 2 5'-deoxyadenosine + 2 L-methionine + 2 reduced [2Fe-2S]-[ferredoxin] [RHEA:16585]
